# D-Serine Degradation (SMP0336591)

Organism: Paraprevotella clara YIT 11840
Category: Metabolite Pathway / Metabolic
Propagated by homology from SMP0002113

## Reactions among these elements
1. 2-Aminoacrylic acid => 2-iminopropanoate
2. 2-iminopropanoate + Water + Hydrogen Ion => Ammonium + Pyruvic acid

## Compounds and other labels in the diagram
2-Aminoacrylic acid; 2-iminopropanoate; 4Fe-4S; Ammonium; D-Serine; Hydrogen Ion; L-Serine; Pyruvic acid; Water

## Description
The degradation of D-serine begins with the transport of D-serine into the cytosol through a cycA. Once in the cytosol D-serine reacts with ammonia-lyase resulting in the release of a hydrogen ion, water and a 2-aminoprop-2-enoate. This compound in turn reacts spontaneously to produces 2-iminipropanoate. This compound in turn reacts with water and hydrogen ion spontaneously resulting in the release of ammonium and apyruvate.